L-histidine biosynthesis in Chengkuizengella marina

Class: Amino-acid biosynthesis. Proteins placed by automatic annotation (unreviewed entries).

Sub-pathway: L-histidine from 5-phospho-alpha-D-ribose 1-diphosphate
Step 1 of 9: ATP phosphoribosyltransferase (EC 2.4.2.17). Genes: hisG (ERL59_01725, A0A6N9Q0P2)
  1-(5-phospho-beta-D-ribosyl)-ATP + diphosphate = 5-phospho-alpha-D-ribose 1-diphosphate + ATP [RHEA:18473]
Step 3 of 9: phosphoribosyl-AMP cyclohydrolase (EC 3.5.4.19); phosphoribosyl-ATP diphosphatase (EC 3.6.1.31). Genes: hisI (ERL59_01755, A0A6N9PXQ2)
  1-(5-phospho-beta-D-ribosyl)-5'-AMP + H2O = 1-(5-phospho-beta-D-ribosyl)-5-[(5-phospho-beta-D-ribosylamino)methylideneamino]imidazole-4-carboxamide [RHEA:20049]
  1-(5-phospho-beta-D-ribosyl)-ATP + H2O = 1-(5-phospho-beta-D-ribosyl)-5'-AMP + diphosphate + H(+) [RHEA:22828]
Step 4 of 9: 1-(5-phosphoribosyl)-5-[(5-phosphoribosylamino)methylideneamino]imidazole-4-carboxamide isomerase (EC 5.3.1.16). Genes: hisA (ERL59_01745, A0A6N9Q0Z7)
  1-(5-phospho-beta-D-ribosyl)-5-[(5-phospho-beta-D-ribosylamino)methylideneamino]imidazole-4-carboxamide = 5-[(5-phospho-1-deoxy-D-ribulos-1-ylimino)methylamino]-1-(5-phospho-beta-D-ribosyl)imidazole-4-carboxamide [RHEA:15469]
Step 5 of 9: imidazole glycerol-phosphate synthase (EC 4.3.2.10). Genes: hisF (ERL59_01750, A0A6N9PYI8)
  5-[(5-phospho-1-deoxy-D-ribulos-1-ylimino)methylamino]-1-(5-phospho-beta-D-ribosyl)imidazole-4-carboxamide + L-glutamine = D-erythro-1-(imidazol-4-yl)glycerol 3-phosphate + 5-amino-1-(5-phospho-beta-D-ribosyl)imidazole-4-carboxamide + L-glutamate + H(+) [RHEA:24793]
Step 5 of 9: imidazole glycerol-phosphate synthase (EC 4.3.2.10); glutaminase (EC 3.5.1.2). Genes: hisH (ERL59_01740, A0A6N9PZ31)
  5-[(5-phospho-1-deoxy-D-ribulos-1-ylimino)methylamino]-1-(5-phospho-beta-D-ribosyl)imidazole-4-carboxamide + L-glutamine = D-erythro-1-(imidazol-4-yl)glycerol 3-phosphate + 5-amino-1-(5-phospho-beta-D-ribosyl)imidazole-4-carboxamide + L-glutamate + H(+) [RHEA:24793]
  L-glutamine + H2O = L-glutamate + NH4(+) [RHEA:15889]
Step 6 of 9: imidazoleglycerol-phosphate dehydratase (EC 4.2.1.19). Genes: hisB (ERL59_01735, A0A6N9PXY6)
  D-erythro-1-(imidazol-4-yl)glycerol 3-phosphate = 3-(imidazol-4-yl)-2-oxopropyl phosphate + H2O [RHEA:11040]
Step 7 of 9: histidinol-phosphate transaminase (EC 2.6.1.9). Genes: hisC (ERL59_16160, A0A6N9Q740)
  L-histidinol phosphate + 2-oxoglutarate = 3-(imidazol-4-yl)-2-oxopropyl phosphate + L-glutamate [RHEA:23744]
Step 8 of 9: histidinol-phosphatase (EC 3.1.3.15). Genes: hisJ (ERL59_01760, A0A6N9PXG9), ERL59_07680 (A0A6N9Q1E0)
  L-histidinol phosphate + H2O = L-histidinol + phosphate [RHEA:14465]
Step 9 of 9: histidinol dehydrogenase (EC 1.1.1.23). Genes: hisD (ERL59_01730, A0A6N9PVW7)
  L-histidinol + 2 NAD(+) + H2O = L-histidine + 2 NADH + 3 H(+) [RHEA:20641]

Not placed at a step:
Other members. Genes: hisZ (ERL59_01720, A0A6N9PVW9)
